Reactions with no subsystem in unclassified Lachnospiraceae (metagenomic species pangenome msp_1656) (part 1 of 2)
Subsystem of Gut microbiome atlas model msp_1656, a genome-scale metabolic model of unclassified Lachnospiraceae (metagenomic species pangenome msp_1656). It holds 260 reactions.

1. CoA:NAD+ oxidoreductase (rxn00067), EC 1.8.1.14
   NADH + H+ + CoA-disulfide -> NAD + 2 CoA  (cytosol)

2. Triphosphate phosphohydrolase (rxn00106), EC 3.6.1.25, 3.6.1.1
   Phosphate + PPi -> H2O + Triphosphate  (cytosol)

3. ATP:polyphosphate phosphotransferase (rxn00104), EC 2.7.4.1
   ADP + H+ + Triphosphate -> ATP + PPi  (cytosol)

4. adenylate kinase (Inorganic triphosphate) (rxn10052), EC 2.7.4.3
   AMP + H+ + Triphosphate <-> ADP + PPi  (cytosol)

5. Adenosine 3',5'-bisphosphate 3'(2')-phosphohydrolase (rxn00137), EC 3.1.3.7
   H2O + Adenosine 3-5-bisphosphate -> Phosphate + AMP + H+  (cytosol)

6. S-Adenosyl-L-homocysteine aminohydrolase (rxn00142), EC 3.5.4.28
   NH3 + S-Inosyl-L-homocysteine -> H2O + S-Adenosyl-homocysteine + H+  (cytosol)

7. S-adenosyl-L-methionine:cobalt-factor-II C20-methyltransferase (rxn04046), EC 2.1.1.151
   S-Adenosyl-L-methionine + Cobalt-precorrin 2 <-> S-Adenosyl-homocysteine + H+ + Cobalt-precorrin 3  (cytosol)

8. uroporphyrinogen methyltransferase (rxn09557), EC 2.1.1.107
   2 S-Adenosyl-L-methionine + UroporphyrinogenIII <-> 2 S-Adenosyl-homocysteine + 4 H+ + Sirohydrochlorin  (cytosol)

9. sirohydrochlorin ferrochelatase (rxn12221)
   Fe2+ + Sirohydrochlorin <-> 2 H+ + Siroheme  (cytosol)

10. Biomass_Bacteria
   54.613 H2O + 59.98 ATP + 0.001787 NAD + 4.5e-05 NADH + 0.000335 NADPH + 0.000112 NADP + 0.000168 CoA + 0.01128 NH3 + 0.000223 FAD + 0.000223 Pyridoxal phosphate + 0.000223 S-Adenosyl-L-methionine + 0.000279 Acetyl-CoA + 0.2557 L-Glutamate + 0.000223 Heme + 0.003008 Mn2+ + 0.5953 Glycine + 0.003008 Zn2+ + 0.4991 L-Alanine + 0.2091 GTP + 0.3334 L-Lysine + 0.2342 L-Aspartate + 0.000223 GSH + 0.00376 Sulfate + 0.2874 L-Arginine + 0.1298 CTP + 0.2557 L-Glutamine + 0.2097 L-Serine + 0.000223 TPP + 0.003008 Cu2+ + 0.1493 L-Methionine + 0.1401 UTP + 0.004512 Ca2+ + 0.05523 L-Tryptophan + 0.18 L-Phenylalanine + 0.134 L-Tyrosine + 3.1e-05 Malonyl-CoA + 9.8e-05 Succinyl-CoA + 0.08899 L-Cysteine + 0.000223 Tetrahydrofolate + 0.004512 Cl- + 0.4378 L-Leucine + 0.02481 dATP + 0.03327 Putrescine + 0.0921 L-Histidine + 0.000223 5-10-Methylenetetrahydrofolate + 0.2148 L-Proline + 0.2342 L-Asparagine + 0.003008 Co2+ + 0.4119 L-Valine + 0.2465 L-Threonine + 0.000223 10-Formyltetrahydrofolate + 0.000223 Chorismate + 0.000223 Riboflavin + 0.02561 dGTP + 0.007519 Mg + 0.006744 Spermidine + 0.2823 L-Isoleucine + 0.000223 5-Methyltetrahydrofolate + 0.02561 dCTP + 0.02481 TTP + 0.000223 Siroheme + 5.5e-05 Bactoprenyl diphosphate + 0.006767 Fe2+ + 0.006767 fe3 + 0.001345 two linked disacharide tripeptide murein units (uncrosslinked, middle of chain) + 0.000605 two disacharide linked murein units, tripeptide crosslinked tetrapeptide (A2pm->D-ala) (middle of chain) + 0.005381 two linked disacharide tetrapeptide murein units (uncrosslinked, middle of chain) + 0.005448 two disacharide linked murein units, tetrapeptide corsslinked tetrapeptide (A2pm->D-ala) (middle of chain) + 0.000673 three disacharide linked murein units (tetrapeptide crosslinked tetrapeptide (A2pm->D-ala) & tetrapeptide corsslinked tetrapeptide (A2pm->D-ala)) (middle of chain) -> 59.81 ADP + 58.8062 Phosphate + 0.7498 PPi + 59.81 H+ + Biomass  (cytosol)

11. Acetyl-CoA:glycine C-acetyltransferase (rxn00273), EC 2.3.1.29
   CoA + 2-Amino-acetoacetate -> Acetyl-CoA + Glycine  (cytosol)

12. alpha-ketoglutarate:CoA ligase (rxn10434), EC 4.1.3.-
   Acetyl-CoA + 2-Oxoglutarate -> CoA + H+ + trans-homoaconitate  (cytosol)

13. glycine-cleavage complex (lipoamide), mitochondrial (rxn09499), EC 1.4.4.2
   Glycine + H+ + Lipoamide <-> CO2 + S-aminomethyldihydrolipoamide  (cytosol)

14. acetyl-phosphate ammonia:thioredoxin disulfide (rxn11676), EC 1.21.4.2
   Phosphate + Glycine + 2 H+ + trdrd -> H2O + NH3 + Acetylphosphate + trdox  (cytosol)

15. acetyl-phosphate methylamine:thioredoxin disulfide (rxn11677), EC 1.21.4.3
   H2O + Methanamine + Acetylphosphate + trdox <-> Phosphate + 2 H+ + Sarcosine + trdrd  (cytosol)

16. cysteine synthase (Thiosulfate) (rxn05733), EC 4.2.99.8, 2.5.1.47, 2.5.1.49
   H2S2O3 + O-Acetyl-L-serine + trdrd -> Acetate + Sulfite + L-Cysteine + trdox  (cytosol)

17. Acetate:citrate-(pro-3S)-lyase(thiol-form) ligase (AMP-forming) (rxn06694), EC 6.2.1.22
   ATP + Acetate + H+ + Citrate (pro-3S)-lyase (thiol form) <-> PPi + AMP + Citrate (pro-3S)-lyase (acetyl form)  (cytosol)

18. phosphopantothenate-cysteine ligase (rxn10003), EC 6.3.2.5
   CTP + L-Cysteine + 4-phosphopantothenate -> Phosphate + H+ + CDP + (R)-4'-Phosphopantothenoyl-L-cysteine  (cytosol)

19. CTP:pyruvate O2-phosphotransferase (rxn00411), EC 2.7.1.40
   Phosphoenolpyruvate + CDP -> Pyruvate + CTP  (cytosol)

20. Cystathionine L-homocysteine-lyase (deaminating) (rxn00950), EC 4.4.1.8
   H2O + Cystathionine <-> NH3 + Pyruvate + Homocysteine  (cytosol)

21. 2-Acetolactate pyruvate-lyase (carboxylating) (rxn02185), EC 2.2.1.6
   TPP + ALCTT <-> Pyruvate + 2-Hydroxyethyl-ThPP  (cytosol)

22. rxn05938, EC 1.2.7.1
   CoA + Pyruvate + Oxidizedferredoxin -> CO2 + Acetyl-CoA + H+ + Reducedferredoxin  (cytosol)

23. L-Glutamate:ferredoxin oxidoreductase (transaminating) (rxn05760), EC 1.4.7.1
   2 L-Glutamate + Oxidizedferredoxin <-> 2-Oxoglutarate + L-Glutamine + 2 H+ + Reducedferredoxin  (cytosol)

24. 2-oxoglutarate synthase (rev) (rxn05939), EC 1.2.7.3
   CO2 + H+ + Succinyl-CoA + Reducedferredoxin <-> CoA + 2-Oxoglutarate + Oxidizedferredoxin  (cytosol)

25. rxn11732, EC 1.1.1.95
   NADH + 2-Oxoglutarate + H+ -> NAD + 2-Hydroxyglutarate  (cytosol)

26. Reduced ferredoxin:H+ oxidoreductase (rxn05759), EC 1.12.7.2
   2 Oxidizedferredoxin + H2 -> 2 H+ + 2 Reducedferredoxin  (cytosol)

27. 2-oxobutanoate:ferredoxin 2-oxidoreductase (CoA-propionylating) (rxn05940), EC 1.2.7.1, 1.2.7.2
   CoA + 2-Oxobutyrate + Oxidizedferredoxin <-> CO2 + H+ + Propionyl-CoA + Reducedferredoxin  (cytosol)

28. Phosphoenolpyruvate:protein-L-histidine N-pros-phosphotransferase (rxn06200), EC 2.7.3.9
   Pyruvate + H+ + Protein N-pros-phosphohistidine -> Phosphoenolpyruvate + Protein histidine  (cytosol)

29. UTP:pyruvate O2-phosphotransferase (rxn00460), EC 2.7.1.40
   UDP + Phosphoenolpyruvate -> Pyruvate + UTP  (cytosol)

30. PDH2 (rxn10951), EC 1.2.7.1
   CoA + Pyruvate + FMN + H+ -> CO2 + Acetyl-CoA + FMNH2  (cytosol)

31. TMDSf (rxn11007), EC 2.1.1.45
   5-10-Methylenetetrahydrofolate + dUMP + FMNH2 <-> FMN + Tetrahydrofolate + dTMP  (cytosol)

32. Hypothetical enzyme (rxn13147)
   H2O + Pyruvate + Glyceraldehyde3-phosphate -> Phosphate + CO2 + 1-Deoxy-D-xylulose  (cytosol)

33. thiazole synthesis from xylulose (rxn10816)
   L-Tyrosine + L-Cysteine + 1-Deoxy-D-xylulose -> H2O + CO2 + NH3 + Pyruvate + 2 H+ + 4-Methyl-5--2-hydroxyethyl-thiazole + 4-Hydroxy-benzylalcohol  (cytosol)

34. rxn90004, EC 2.7.1.40
   Pyruvate + dCTP <-> Phosphoenolpyruvate + dCDP  (cytosol)

35. ITP:pyruvate O2-phosphotransferase (rxn00517), EC 2.7.1.40
   Phosphoenolpyruvate + IDP -> Pyruvate + ITP  (cytosol)

36. rxn90005, EC 2.7.1.40
   Pyruvate + TTP <-> Phosphoenolpyruvate + dTDP  (cytosol)

37. ITP:D-fructose-6-phosphate 1-phosphotransferase (rxn00557), EC 2.7.1.11
   ITP + D-fructose-6-phosphate -> IDP + D-fructose-1,6-bisphosphate  (cytosol)

38. adentylate kinase (ITP) (rxn08067), EC 2.7.4.3
   AMP + ITP <-> ADP + IDP  (cytosol)

39. ITP:Sedoheptulose 7-phosphate 1-phosphotransferase (rxn01348), EC 2.7.1.11
   ITP + Sedoheptulose7-phosphate -> IDP + Sedoheptulose 1,7-bisphosphate  (cytosol)

40. 4-hydroxy-benzyl-alcohol dehydrogenase (rxn12239)
   NAD + 4-Hydroxy-benzylalcohol <-> NADH + H+ + p-Hydroxybenzaldehyde  (cytosol)

41. UTP:D-fructose-6-phosphate 1-phosphotransferase (rxn00556), EC 2.7.1.11
   UTP + D-fructose-6-phosphate -> UDP + D-fructose-1,6-bisphosphate  (cytosol)

42. UTP:Sedoheptulose 7-phosphate 1-phosphotransferase (rxn01347), EC 2.7.1.11
   UTP + Sedoheptulose7-phosphate -> UDP + Sedoheptulose 1,7-bisphosphate  (cytosol)

43. (S)-2-Aceto-2-hydroxybutanoate pyruvate-lyase (carboxylating) (rxn03194), EC 2.2.1.6
   2-Oxobutyrate + 2-Hydroxyethyl-ThPP -> TPP + 2-Aceto-2-hydroxybutanoate  (cytosol)

44. D-xylulose-5-phosphate:thiamin diphosphate (rxn04676), EC 2.2.1.1, 2.2.1.3
   TPP + D-Xylulose5-phosphate <-> Glyceraldehyde3-phosphate + 2-(1,2-Dihydroxyethyl)-TPP  (cytosol)

45. D-Sedoheptulose-7-phosphate:thiamin diphosphate (rxn04678), EC 2.2.1.1
   TPP + Sedoheptulose7-phosphate <-> ribose-5-phosphate + 2-(1,2-Dihydroxyethyl)-TPP  (cytosol)

46. CTP:D-fructose-6-phosphate 1-phosphotransferase (rxn00554), EC 2.7.1.11
   CTP + D-fructose-6-phosphate -> CDP + D-fructose-1,6-bisphosphate  (cytosol)

47. CTP:Sedoheptulose 7-phosphate 1-phosphotransferase (rxn01346), EC 2.7.1.11
   CTP + Sedoheptulose7-phosphate -> CDP + Sedoheptulose 1,7-bisphosphate  (cytosol)

48. ribonucleoside-triphosphate reductase (CTP) (flavodoxin) (rxn09237)
   CTP + flavodoxin (reduced) <-> H2O + dCTP + flavodoxin (oxidized)  (cytosol)

49. flavodoxin reductase (NADPH) (rxn08519), EC 1.18.1.2
   NADPH + H+ + flavodoxin (oxidized) <-> NADP + flavodoxin (reduced)  (cytosol)

50. ribonucleoside-triphosphate reductase (ATP) (flavodoxin) (rxn09235)
   ATP + flavodoxin (reduced) <-> H2O + dATP + flavodoxin (oxidized)  (cytosol)

51. mevalonate kinase (ctp) (rxn09616), EC 2.7.1.36
   CTP + Mevalonic acid -> CDP + 5-phosphomevalonate  (cytosol)

52. 2'-Deoxyribonucleoside diphosphate:oxidized-thioredoxin (rxn06641), EC 1.17.4.1
   trdrd + Ribonucleoside diphosphate -> H2O + 2'-Deoxyribonucleoside diphosphate + trdox  (cytosol)

53. 2'-Deoxyribonucleoside triphosphate:oxydized-thioredoxin (rxn06648), EC 1.17.4.2
   Ribonucleoside triphosphate + trdrd -> H2O + 2'-Deoxyribonucleoside triphosphate + trdox  (cytosol)

54. acetyl-phosphate trimethylamine:thioredoxin disulfide (rxn11678), EC 1.21.4.4
   Phosphate + 2 H+ + BET + trdrd -> H2O + Acetylphosphate + (CH3)3N + trdox  (cytosol)

55. ATP:D-fructose 6-phosphotransferase (rxn00547), EC 2.7.1.1, 2.7.1.4
   ATP + D-Fructose -> ADP + D-fructose-6-phosphate  (cytosol)

56. Pyrophosphate:D-fructose-6-phosphate 1-phosphotransferase (rxn00551), EC 2.7.1.90
   PPi + D-fructose-6-phosphate -> Phosphate + H+ + D-fructose-1,6-bisphosphate  (cytosol)

57. D-Glucose-6-phosphate ketol-isomerase (rxn00558), EC 5.3.1.9
   D-glucose-6-phosphate <-> D-fructose-6-phosphate  (cytosol)

58. D-Mannose-6-phosphate ketol-isomerase (rxn00559), EC 5.3.1.8
   D-mannose-6-phosphate <-> D-fructose-6-phosphate  (cytosol)

59. 6-Phospho-beta-D-glucosyl-(1,4)-D-gluxose glucohydrolase (rxn00608), EC 3.2.1.86
   H2O + cellobiose 6-phoshate -> D-Glucose + D-glucose-6-phosphate  (cytosol)

60. Amylomaltase (maltohexaose) (rxn08129), EC 2.4.1.25
   Maltose + Maltohexaose <-> D-Glucose + Maltoheptaose  (cytosol)

61. beta-glucosidase (methyl-alpha-D-glucoside) (rxn09978), EC 3.2.1.21
   H2O + alpha-Methyl-D-glucoside <-> D-Glucose + Methanol  (cytosol)

62. beta-glucosidase (rxn09979), EC 3.2.1.21
   H2O + beta-Methylglucoside <-> D-Glucose + Methanol  (cytosol)

63. Glycerophosphodiester glycerophosphohydrolase (rxn00622), EC 3.1.4.46
   H2O + Glycerophosphodiester -> Alcohol + Glycerol-3-phosphate  (cytosol)

64. G3POA_BS (rxn05269), EC 2.3.1.15
   Glycerol-3-phosphate + 0.1 Palmitoyl-CoA + 0.03 strcoa + 0.03 Myristoyl-CoA + 0.07 fa11coa + 0.17 fa12coa + 0.01 fa1coa + 0.2 fa3coa + 0.34 fa4coa + 0.05 fa6coa <-> CoA + 0.01 1ag3p_BS  (cytosol)

65. glycerol-3-phosphate O-acyltransferase (rxn10410), EC 2.3.1.15
   Glycerol-3-phosphate + 0.1 Palmitoyl-CoA + 0.03 strcoa + 0.03 Myristoyl-CoA + 0.07 Iso-C17:0 CoA + 0.17 Anteiso-C17:0 CoA + 0.01 Iso-C14:0 CoA + 0.2 Iso-C15:0 CoA + 0.34 Anteiso-C15:0 CoA + 0.05 Iso-C16:0 CoA <-> CoA + 0.01 1ag3p_BS  (cytosol)

66. glycerol-3-phosphate acyltransferase (C12:0) (rxn08546), EC 2.3.1.15
   Glycerol-3-phosphate + Dodecanoyl-ACP -> ACP + 1-dodecanoyl-sn-glycerol 3-phosphate  (cytosol)

67. 1-tetradec-7-enoyl-sn-glycerol 3-phosphate O-acyltransferase (n-C14:1) (rxn08085), EC 2.3.1.51
   Tetradecenoyl-ACP + 1-tetradec-7-enoyl-sn-glycerol 3-phosphate <-> ACP + 1,2-ditetradec-7-enoyl-sn-glycerol 3-phosphate  (cytosol)

68. 1-octadec-7-enoyl-sn-glycerol 3-phosphate O-acyltransferase (n-C18:1) (rxn08089), EC 2.3.1.51
   Octadecenoyl-ACP + 1-octadec-11-enoyl-sn-glycerol 3-phosphate <-> ACP + 1,2-dioctadec-11-enoyl-sn-glycerol 3-phosphate  (cytosol)

69. glycerol-3-phosphate acyltransferase (C14:1) (rxn08548), EC 2.3.1.15
   Glycerol-3-phosphate + Tetradecenoyl-ACP <-> ACP + 1-tetradec-7-enoyl-sn-glycerol 3-phosphate  (cytosol)

70. glycerol-3-phosphate acyltransferase (C18:1) (rxn08552), EC 2.3.1.15
   Glycerol-3-phosphate + Octadecenoyl-ACP <-> ACP + 1-octadec-11-enoyl-sn-glycerol 3-phosphate  (cytosol)

71. 1-tetradecanoyl-sn-glycerol 3-phosphate O-acyltransferase (n-C12:0) (rxn08083), EC 2.3.1.51
   Dodecanoyl-ACP + 1-dodecanoyl-sn-glycerol 3-phosphate -> ACP + 1,2-didodecanoyl-sn-glycerol 3-phosphate  (cytosol)

72. glycerol-3-phosphate acyltransferase (C14:0) (rxn08547), EC 2.3.1.15
   Glycerol-3-phosphate + Myristoyl-ACP -> ACP + 1-tetradecanoyl-sn-glycerol 3-phosphate  (cytosol)

73. 1-tetradecanoyl-sn-glycerol 3-phosphate O-acyltransferase (n-C14:0) (rxn08084), EC 2.3.1.51
   Myristoyl-ACP + 1-tetradecanoyl-sn-glycerol 3-phosphate -> ACP + 1,2-ditetradecanoyl-sn-glycerol 3-phosphate  (cytosol)

74. myristoyl-1-acylglycerol-3-phosphate O-acyltransferase (rxn10212), EC 2.3.1.51
   Myristoyl-CoA + 1-tetradecanoyl-sn-glycerol 3-phosphate -> CoA + 1,2-ditetradecanoyl-sn-glycerol 3-phosphate  (cytosol)

75. glycerol-3-phosphate acyltransferase (C16:0) (rxn08549), EC 2.3.1.15
   Glycerol-3-phosphate + Palmitoyl-ACP -> ACP + 1-hexadecanoyl-sn-glycerol 3-phosphate  (cytosol)

76. 1-hexadecanoyl-sn-glycerol 3-phosphate O-acyltransferase (n-C16:0) (rxn08086), EC 2.3.1.51
   Palmitoyl-ACP + 1-hexadecanoyl-sn-glycerol 3-phosphate -> ACP + 1,2-dihexadecanoyl-sn-glycerol 3-phosphate  (cytosol)

77. palmitoyl-1-acylglycerol-3-phosphate O-acyltransferase (rxn10211), EC 2.3.1.51
   Palmitoyl-CoA + 1-hexadecanoyl-sn-glycerol 3-phosphate -> CoA + 1,2-dihexadecanoyl-sn-glycerol 3-phosphate  (cytosol)

78. glycerol-3-phosphate acyltransferase (C16:1) (rxn08550), EC 2.3.1.15
   Glycerol-3-phosphate + Hexadecenoyl-ACP -> ACP + 1-hexadec-9-enoyl-sn-glycerol 3-phosphate  (cytosol)

79. 1-hexadec-7-enoyl-sn-glycerol 3-phosphate O-acyltransferase (n-C16:1) (rxn08087), EC 2.3.1.51
   Hexadecenoyl-ACP + 1-hexadec-9-enoyl-sn-glycerol 3-phosphate -> ACP + 1,2-dihexadec-9-enoyl-sn-glycerol 3-phosphate  (cytosol)

80. glycerol-3-phosphate acyltransferase (C18:0) (rxn08551), EC 2.3.1.15
   Glycerol-3-phosphate + Octadecanoyl-ACP -> ACP + 1-octadecanoyl-sn-glycerol 3-phosphate  (cytosol)

81. 1-octadecanoyl-sn-glycerol 3-phosphate O-acyltransferase (n-C18:0) (rxn08088), EC 2.3.1.51
   Octadecanoyl-ACP + 1-octadecanoyl-sn-glycerol 3-phosphate -> ACP + 1,2-dioctadecanoyl-sn-glycerol 3-phosphate  (cytosol)

82. stearoyl-1-acylglycerol-3-phosphate O-acyltransferase (rxn10213), EC 2.3.1.51
   strcoa + 1-octadecanoyl-sn-glycerol 3-phosphate -> CoA + 1,2-dioctadecanoyl-sn-glycerol 3-phosphate  (cytosol)

83. palmitoyl-glycerol-3-phosphate O-acyltransferase (rxn10202), EC 2.3.1.15
   Glycerol-3-phosphate + Palmitoyl-CoA -> CoA + 1-hexadecanoyl-sn-glycerol 3-phosphate  (cytosol)

84. myristoyl-glycerol-3-phosphate O-acyltransferase (rxn10203), EC 2.3.1.15
   Glycerol-3-phosphate + Myristoyl-CoA -> CoA + 1-tetradecanoyl-sn-glycerol 3-phosphate  (cytosol)

85. isoheptadecanoyl-glycerol-3-phosphate O-acyltransferase (rxn10205), EC 2.3.1.15
   Glycerol-3-phosphate + fa11coa -> CoA + 1-isoheptadecanoyl-sn-glycerol 3-phosphate  (cytosol)

86. isoheptadecanoyl-1-acylglycerol-3-phosphate O-acyltransferase (rxn10214), EC 2.3.1.51
   fa11coa + 1-isoheptadecanoyl-sn-glycerol 3-phosphate -> CoA + 1,2-diisoheptadecanoyl-sn-glycerol 3-phosphate  (cytosol)

87. anteisoheptadecanoyl-glycerol-3-phosphate O-acyltransferase (rxn10206), EC 2.3.1.15
   Glycerol-3-phosphate + fa12coa -> CoA + 1-anteisoheptadecanoyl-sn-glycerol 3-phosphate  (cytosol)

88. anteisoheptadecanoyl-1-acylglycerol-3-phosphate O-acyltransferase (rxn10215), EC 2.3.1.51
   fa12coa + 1-anteisoheptadecanoyl-sn-glycerol 3-phosphate -> CoA + 1,2-dianteisoheptadecanoyl-sn-glycerol 3-phosphate  (cytosol)

89. isotetradecanoyl-glycerol-3-phosphate O-acyltransferase (rxn10207), EC 2.3.1.15
   Glycerol-3-phosphate + fa1coa -> CoA + 1-isotetradecanoyl-sn-glycerol 3-phosphate  (cytosol)

90. isotetradecanoyl-1-acylglycerol-3-phosphate O-acyltransferase (rxn10216), EC 2.3.1.51
   fa1coa + 1-isotetradecanoyl-sn-glycerol 3-phosphate -> CoA + 1,2-diisotetradecanoyl-sn-glycerol 3-phosphate  (cytosol)

91. isopentadecanoyl-glycerol-3-phosphate O-acyltransferase (rxn10208), EC 2.3.1.15
   Glycerol-3-phosphate + fa3coa -> CoA + 1-isopentadecanoyl-sn-glycerol 3-phosphate  (cytosol)

92. isopentadecanoyl-1-acylglycerol-3-phosphate O-acyltransferase (rxn10217), EC 2.3.1.51
   fa3coa + 1-isopentadecanoyl-sn-glycerol 3-phosphate -> CoA + 1,2-diisopentadecanoyl-sn-glycerol 3-phosphate  (cytosol)

93. anteisopentadecanoyl-glycerol-3-phosphate O-acyltransferase (rxn10209), EC 2.3.1.15
   Glycerol-3-phosphate + fa4coa -> CoA + 1-anteisopentadecanoyl-sn-glycerol 3-phosphate  (cytosol)

94. anteisopentadecanoyl-1-acylglycerol-3-phosphate O-acyltransferase (rxn10218), EC 2.3.1.51
   fa4coa + 1-anteisopentadecanoyl-sn-glycerol 3-phosphate -> CoA + 1,2-dianteisopentadecanoyl-sn-glycerol 3-phosphate  (cytosol)

95. isohexadecanoyl-glycerol-3-phosphate O-acyltransferase (rxn10210), EC 2.3.1.15
   Glycerol-3-phosphate + fa6coa -> CoA + 1-isohexadecanoyl-sn-glycerol 3-phosphate  (cytosol)

96. isohexadecanoyl-1-acylglycerol-3-phosphate O-acyltransferase (rxn10219), EC 2.3.1.51
   fa6coa + 1-isohexadecanoyl-sn-glycerol 3-phosphate -> CoA + 1,2-diisohexadecanoyl-sn-glycerol 3-phosphate  (cytosol)

97. Glycerone phosphate phosphohydrolase (alkaline optimum) (rxn00743), EC 3.1.3.1
   H2O + Glycerone-phosphate -> Phosphate + H+ + Glycerone  (cytosol)

98. Dethiobiotin:sulfur sulfurtransferase (rxn00796), EC 2.8.1.6
   2 S + Dethiobiotin -> BIOT + H2S  (cytosol)

99. sn-Glycero-3-phospho-1-inositol glycerophosphohydrolase (rxn00889), EC 3.1.4.44, 3.1.4.46
   H2O + sn-glycero-3-Phospho-1-inositol -> Glycerol-3-phosphate + L-Inositol  (cytosol)

100. Phenol sulfate sulfohydrolase (rxn00925), EC 3.1.6.1
   H2O + Arylsulfate -> Sulfate + H+ + Phenol  (cytosol)

101. S-(5-deoxy-D-ribos-5-yl)-L-homocysteine homocysteine-lyase (rxn00955), EC 4.4.1.21
   H2O + S-Ribosylhomocysteine -> D-Ribose + Homocysteine  (cytosol)

102. citrate hydro-lyase (rxn00973), EC 4.2.1.3
   Citrate <-> Isocitrate  (cytosol)

103. 10-Formyltetrahydrofolate:L-glutamate ligase (ADP-forming) (rxn01210), EC 6.3.2.12, 6.3.2.17
   ATP + L-Glutamate + 10-Formyltetrahydrofolate -> ADP + Phosphate + H+ + 10-Formyl-THF-L-glutamate  (cytosol)

104. 10-Formyltetrahydrofolyl L-glutamate:L-glutamate gamma-ligase (rxn06882), EC 6.3.2.17
   ATP + L-Glutamate + 10-Formyl-THF-L-glutamate -> ADP + Phosphate + H+ + 10-Formyl-THF-polyglutamate  (cytosol)

105. Lactose 6-phosphate galactohydrolase (rxn01228), EC 3.2.1.23
   H2O + Lactose-6-phosphate -> Phosphate + H+ + LACT  (cytosol)

106. Lactose galactohydrolase (rxn00816), EC 3.2.1.108, 3.2.1.23
   H2O + LACT -> D-Glucose + Galactose  (cytosol)

107. Dihydrolipoamide:NAD+ oxidoreductase (rxn01241), EC 1.8.1.4
   NAD + Dihydrolipoamide <-> NADH + H+ + Lipoamide  (cytosol)

108. N-Acyl-O-acetylneuraminate O-acetylesterase (rxn01321), EC 3.1.1.53
   H2O + N-Acetyl-O-acetylneuraminate -> Acetate + H+ + Neu5Ac  (cytosol)

109. Purine nucleoside:orthophosphate ribosyltransferase (rxn01684), EC 2.4.2.1
   Phosphate + H+ + Nebularine <-> Purine + Ribose 1-phosphate  (cytosol)

110. (R)-10-Hydroxystearate 10-hydro-lyase (rxn02023), EC 4.2.1.53
   H2O + Oleate -> (R)-10-Hydroxystearate  (cytosol)

111. D-O-Phosphoserine phosphohydrolase (rxn02046), EC 3.1.3.3
   H2O + D-O-Phosphoserine -> Phosphate + H+ + D-Serine  (cytosol)

112. 2-Propyn-1-al:NAD+ oxidoreductase (rxn02106), EC 1.2.1.3
   H2O + NAD + 2-Propyn-1-al -> NADH + 2 H+ + Propynoate  (cytosol)

113. dTDPglucose 4-epimerase (rxn02138), EC 5.1.3.2
   dTDPglucose <-> dTDP-galactose  (cytosol)

114. 2-Acetolactate methylmutase (rxn02187), EC 5.4.99.3, 1.1.1.86
   2-Oxo-3-hydroxyisovalerate -> ALCTT  (cytosol)

115. 3'-Ribonucleotide phosphohydrolase (rxn02195), EC 3.1.3.6
   H2O + 3'-Ribonucleotide -> Phosphate + H+ + Ribonucleoside  (cytosol)

116. Nucleoside-2',3'-cyclic-phosphate 3'-nucleotidohydrolase (rxn02454), EC 3.1.4.16
   H2O + 2',3'-Cyclic nucleotide -> Nucleoside 3'-phosphate  (cytosol)

117. Galactosylglycerol galactohydrolase (rxn02581), EC 3.2.1.23
   H2O + Galactosylglycerol -> Glycerol + Galactose  (cytosol)

118. (S,S)-Butane-2,3-diol:NAD+ oxidoreductase (rxn02632), EC 1.1.1.76
   NAD + (S,S)-2,3-Butanediol <-> NADH + H+ + (S)-Acetoin  (cytosol)

119. Digalactosylceramide galactohydrolase (rxn02822), EC 3.2.1.22
   H2O + Digalactosylceramide -> Galactose + Cerebroside  (cytosol)

120. N-Acetylmuramoyl-Ala amidohydrolase (rxn02875), EC 3.5.1.28
   H2O + N-Acetylmuramoyl-Ala <-> L-Alanine + N-Acetyl-D-muramoate  (cytosol)

121. N-Acetylmuramoyl-Ala amidohydrolase (rxn14346), EC 3.5.1.28
   H2O + N-Acetylmuramoyl-Ala <-> L-Alanine + N-Acetylmuramate  (cytosol)

122. Trihexosylceramide N-acetylhexosaminohydrolase (rxn02922), EC 3.2.1.52
   H2O + Globoside -> N-Acetyl-D-chondrosamine + Trihexosylceramide  (cytosol)

123. Androstan-3alpha,17beta-diol:NAD+ oxidoreductase (rxn03008), EC 1.1.1.53
   NADH + H+ + Androstanolone -> NAD + Androstan-3alpha,17beta-diol  (cytosol)

124. ATP:L-methione S-adenosyltransferase (rxn03264), EC 2.5.1.6
   H2O + ATP + Selenomethionine <-> Phosphate + PPi + Se-Adenosylselenomethionine  (cytosol)

125. dTDP-6-deoxy-L-mannose:NADP+ 4-oxidoreductase (rxn03269), EC 1.1.1.133
   NADPH + H+ + GDP-4-oxo-L-rhamnose -> NADP + GDP-L-rhamnose  (cytosol)

126. rxn03282, EC 1.1.1.1
   NAD + 5beta-Cholestane-3alpha,7alpha,26-triol <-> NADH + H+ + 3alpha,7alpha-Dihydroxy-5beta-cholestan-26-al  (cytosol)

127. 3alpha,7alpha-Dihydroxy-5beta-cholestan-26-al:NAD+ oxidoreductase (rxn03106), EC 1.2.1.3
   H2O + NAD + 3alpha,7alpha-Dihydroxy-5beta-cholestan-26-al -> NADH + 2 H+ + 3alpha,7alpha-Dihydroxy-5beta-cholestanate  (cytosol)

128. UDP-N-acetylglucosamine-N-acetylmuramyl-(pentapeptide)pyrophosphoryl-undecaprenol N-acetylglucosamine transferase (rxn03405), EC 2.4.1.227
   UDP-N-acetylglucosamine + N-acetylmuramoyl-L-alanyl-D-glutamyl-L-lysyl-D-alanyl-D-alanine-diphosphoundecaprenol <-> UDP + Undecaprenyl-diphospho-N-acetylmuramoyl-(N-acetylglucosamine)-L-alanyl-D-glutamyl-L-lysyl-D-alanyl-D-alanine  (cytosol)